Organism: Canis lupus familiaris

Ligands in cell-cell communication lists:
1. CRIPTO: listed by ConnectomeDB2025; inferred from the human pair; PMID 32876567
2. DHH: listed by ConnectomeDB2025; inferred from the human pair; PMID 20519495
3. IHH: listed by ConnectomeDB2025; inferred from the human pair; PMID 20519495
4. SHH: listed by ConnectomeDB2025; inferred from the human pair; PMID 16647304, 17086203, 20519495

Receptor: CDON